Tetrahydrofolylpolyglutamate biosynthesis in Prolemur simus

Class: Cofactor biosynthesis. Proteins placed by automatic annotation (unreviewed entries).

Member: tetrahydrofolate synthase (EC 6.3.2.17). Genes: FPGS (A0A8C8Z3V6)
  (6S)-5,6,7,8-tetrahydrofolyl-(gamma-L-Glu)(n) + L-glutamate + ATP = (6S)-5,6,7,8-tetrahydrofolyl-(gamma-L-Glu)(n+1) + ADP + phosphate + H(+) [RHEA:10580]
Other members. Genes: FPGS (A0A8C8Z0E1)
